Organism: Glycine max
Source: MapMan bin assignment (MapMan store resource 533)

Genes assigned to this bin (5):
- KASI (beta-ketoacyl-ACP synthetase I)
- LOC100798044 (3-oxoacyl-[acyl-carrier-protein] synthase I, chloroplastic)
- LOC100808453 (3-oxoacyl-[acyl-carrier-protein] synthase I, chloroplastic-like)
- LOC100818559 (3-oxoacyl-[acyl-carrier-protein] synthase I, chloroplastic)
- LOC548028 (beta-ketoacyl-ACP synthetase I-2)

MapMan bin: Lipid metabolism > fatty acid metabolism > plastidial fatty acid synthase (ptFAS) system > ketoacyl-ACP synthase (ptKAS) activities > ketoacyl-ACP synthase I
Identifier: 5.1.4.2.1
Parent bin: Lipid metabolism > fatty acid metabolism > plastidial fatty acid synthase (ptFAS) system > ketoacyl-ACP synthase (ptKAS) activities
